Mycolic acid biosynthesis - Clostridium sporogenes
KEGG pathway cld00074
Organism: Clostridium sporogenes (Prokaryotes > Bacteria > Clostridia > Clostridium)
Genes are placed on KEGG's reference pathway by orthology. The organism may not use every step.
Class: Metabolism > Lipid metabolism

Mycolic acids are alpha-alkyl, beta-hydroxy long-chain fatty acids, which are essential components of the cell walls of mycobacteria and related bacteria such as Nocardia and Rhodococcus. The structures of mycolic acids are composed of a meromycolic chain and an alpha-branch. Functional groups and carbon chain lengths vary depending on the genus, species and strain levels of bacteria. Corynebacteria also synthesize mycolic acids, called corynomycolic acids, which are shorter and less modified than mycobacterial mycolic acids. In mycobacteria, the biosynthetic pathway starts with de novo synthesis and elongation of fatty acids by FAS I and FAS II, respectively. FAS II products undergo further elongation, desaturation and modification to produce meromycolic acids, while carboxylation of very-long-chain acyl-CoA further elongated by FAS I yields carboxyacyl-CoA (alpha-branch). Mycolic beta-ketoester formed by condensation of the activated meromycolic chain and the carboxylated acyl chain, upon reduction, leads to the mature mycolate, TMM (trehalose monomycolate). Mycolyltransferase (Ag85) then catalyzes the transfer of a mycolate from TMM to the cell wall arabinogalactan and to other TMMs to form mAGP and TDM (trehalose dimycolate), respectively.

## Reactions
* Malonyl-CoA + Acyl-carrier protein => Malonyl-[acyl-carrier protein]. Malonyl-CoA + Acyl-carrier protein <=> CoA + Malonyl-[acyl-carrier protein] (R01626, EC 2.3.1.39). Catalysed by [acyl-carrier-protein] S-malonyltransferase: fabD (CLSPO_c37850).
* Apo-[acyl-carrier protein] => Acyl-carrier protein. CoA + Apo-[acyl-carrier protein] <=> Adenosine 3',5'-bisphosphate + Acyl-carrier protein (R01625, EC 2.7.8.7). Catalysed by holo-[acyl-carrier protein] synthase: acpS (CLSPO_c35570).

## Other genes on the map
* acpP1 (CLSPO_c25540): acyl carrier protein AcpP [K02078]
* acpP2 (CLSPO_c37870): acyl carrier protein AcpP [K02078]
